EMBL GEMs Pontibacter akesuensis AKS 1T: Xylan Metabolism
Organism: Pontibacter akesuensis AKS 1T
4 reactions and 3 genes.
The model file names no subsystems; reactions are grouped by the subsystem or pathway that their identifiers have in BiGG, VMH, KEGG or MetaCyc, so a group may be only a fragment of its pathway.

1. Alpha-glucuronidase, de-branching xylan (GLCURS1)
   H2O + Xylan (4 backbone units, 1 glcur side chain) <-> D-Glucuronate + Xylotetraose  (cytosol)
   Genes: WP_068836974.1

2. Exo-xylosidase (XYLOS1)
   3 H2O + Xylotetraose <-> 4 D-Xylose  (cytosol)
   Genes: WP_068838832.1

3. Xylanase (endo-acting) (extracellular) (XYL2e)
   H2O + Xylan (12 backbone units, 3 glcur side chain) -> Xylan (4 backbone units, 1 glcur side chain) + Xylan (8 backbone units, 2 glcur side chain)  (extracellular space)
   Genes: WP_082815340.1

4. Xylanase (endo-acting) (extracellular) (XYLe)
   H2O + Xylan (8 backbone units, 2 glcur side chain) -> 2 Xylan (4 backbone units, 1 glcur side chain)  (extracellular space)
   Genes: WP_082815340.1

Genes: WP_068836974.1, WP_082815340.1, WP_068838832.1